Organism: Mycobacteroides stephanolepidis. Proteins placed by automatic annotation (unreviewed entries).

Sub-pathway: 7,8-dihydroneopterin triphosphate from GTP
Step 1 of 1: GTP cyclohydrolase I (EC 3.5.4.16). Genes: folE (MSTE_00482, A0A1Z4ES98)
  GTP + H2O = 7,8-dihydroneopterin 3'-triphosphate + formate + H(+) [RHEA:17473]

Pathway: 7,8-dihydroneopterin triphosphate biosynthesis (cofactor biosynthesis) in Mycobacteroides stephanolepidis.
